Teichoic acid biosynthesis - Yersinia rohdei
KEGG pathway yro00552
Organism: Yersinia rohdei (Prokaryotes > Bacteria > Enterobacteria > Yersinia)
Derived from the reference map by orthology, which does not show that the pathway is active here.
Class: Metabolism > Glycan biosynthesis and metabolism

## Reactions
- di-trans,poly-cis-Undecaprenyl diphosphate => di-trans,poly-cis-Undecaprenyl phosphate. di-trans,poly-cis-Undecaprenyl diphosphate + H2O <=> di-trans,poly-cis-Undecaprenyl phosphate + Orthophosphate (R05627, EC 3.6.1.27). Catalysed by undecaprenyl-diphosphatase: uppP (CH64_2054); undecaprenyl-diphosphatase: CH64_1098.
- UDP-N-acetyl-D-glucosamine + di-trans,poly-cis-Undecaprenyl phosphate => N-Acetyl-alpha-D-glucosaminyl-diphospho-ditrans,octacis-undecaprenol. UDP-N-acetyl-D-glucosamine + di-trans,poly-cis-Undecaprenyl phosphate <=> N-Acetyl-alpha-D-glucosaminyl-diphospho-ditrans,octacis-undecaprenol + UMP (R12859, EC 2.7.8.33). Catalysed by UDP-GlcNAc:undecaprenyl-phosphate/decaprenyl-phosphate GlcNAc-1-phosphate transferase: wecA (CH64_2758).
- UDP-N-acetyl-alpha-D-glucosamine => UDP-2-acetamido-4-dehydro-2,6-dideoxyglucose. UDP-N-acetyl-alpha-D-glucosamine <=> UDP-2-acetamido-4-dehydro-2,6-dideoxyglucose + H2O (R10266, EC 4.2.1.135). Catalysed by UDP-N-acetylglucosamine 4,6-dehydratase: CH64_3625.
